FMN biosynthesis in Allosphingosinicella humi

Class: Cofactor biosynthesis. Proteins placed by automatic annotation (unreviewed entries).

Sub-pathway: FMN from riboflavin (ATP route)
Step 1 of 1: riboflavin kinase (EC 2.7.1.26); FAD synthase (EC 2.7.7.2). Genes: DF286_02575 (A0A2U2J635)
  riboflavin + ATP = FMN + ADP + H(+) [RHEA:14357]
  FMN + ATP + H(+) = FAD + diphosphate [RHEA:17237]
